Organism: Allomuricauda ruestringensis DSM 13258. Proteins placed by automatic annotation (unreviewed entries).

Sub-pathway: (S)-dihydroorotate from bicarbonate
Step 1 of 3: carbamoyl-phosphate synthase (glutamine-hydrolyzing) (EC 6.3.5.5); glutaminase (EC 3.5.1.2). Genes: carA (Murru_0652, G2PSM9)
  hydrogencarbonate + L-glutamine + 2 ATP + H2O = carbamoyl phosphate + L-glutamate + 2 ADP + phosphate + 2 H(+) [RHEA:18633]
  L-glutamine + H2O = L-glutamate + NH4(+) [RHEA:15889]
Step 2 of 3: aspartate carbamoyltransferase (EC 2.1.3.2). Genes: pyrB (Murru_2415, G2PPF2)
  carbamoyl phosphate + L-aspartate = N-carbamoyl-L-aspartate + phosphate + H(+) [RHEA:20013]

Sub-pathway: orotate from (S)-dihydroorotate (quinone route)
Step 1 of 1: dihydroorotate dehydrogenase (quinone) (EC 1.3.5.2). Genes: pyrD (Murru_0363, G2PRH0)
  (S)-dihydroorotate + a quinone = orotate + a quinol [RHEA:30187]

Sub-pathway: UMP from orotate
Step 1 of 2: orotate phosphoribosyltransferase (EC 2.4.2.10). Genes: pyrE (Murru_2119, G2PLS1)
  orotidine 5'-phosphate + diphosphate = orotate + 5-phospho-alpha-D-ribose 1-diphosphate [RHEA:10380]
Step 2 of 2: orotidine-5'-phosphate decarboxylase (EC 4.1.1.23). Genes: pyrF (Murru_0404, G2PRK9)
  orotidine 5'-phosphate + H(+) = UMP + CO2 [RHEA:11596]

Pathway: UMP biosynthesis via de novo pathway (pyrimidine metabolism) in Allomuricauda ruestringensis DSM 13258.
